Organism: Musa acuminata
Source: MapMan bin assignment (PLAZA 5.0)

Genes assigned to this bin (2):
- Ma02_g22910
- Ma09_g02030

MapMan bin: Protein modification > targeting peptide maturation > mitochondrion > preprotein processing peptidase (ATP23)
Identifier: 18.11.2.5
Parent bin: Protein modification > targeting peptide maturation > mitochondrion
